Pathway: Selenocompound metabolism - Thermus antranikianii
KEGG pathway tant00450
Organism: Thermus antranikianii (Prokaryotes > Bacteria > Deinococcota > Thermus)
Projected from a reference pathway through KEGG orthologs, so not all of it need apply to this organism.
Class: Metabolism > Metabolism of other amino acids

Reactions
L-Selenocysteine => L-Alanine + Hydrogen selenide. L-Selenocysteine + Reduced acceptor <=> Hydrogen selenide + L-Alanine + Acceptor (R03599, EC 4.4.1.16). Catalysed by cysteine desulfurase / selenocysteine lyase: KNN15_06095.
Selenate => Adenylyl selenate. ATP + Selenate <=> Diphosphate + Adenylyl selenate (R04929, EC 2.7.7.4). Catalysed by sulfate adenylyltransferase: sat (KNN15_10895).
L-Selenocystathionine => Selenohomocysteine. L-Selenocystathionine + H2O <=> Selenohomocysteine + Ammonia + Pyruvate (R04941, EC 4.4.1.13). Catalysed by cysteine-S-conjugate beta-lyase: KNN15_03120.
Selenohomocysteine => L-Selenomethionine. Selenohomocysteine + 5-Methyltetrahydropteroyltri-L-glutamate <=> L-Selenomethionine + Tetrahydropteroyltri-L-glutamate (R09365, EC 2.1.1.13, 2.1.1.14). Catalysed by 5-methyltetrahydrofolate--homocysteine methyltransferase: metH (KNN15_11750); 5-methyltetrahydropteroyltriglutamate--homocysteine methyltransferase: metE (KNN15_11070).
L-Selenomethionine => Selenomethionyl-tRNA(Met). ATP + L-Selenomethionine + tRNA(Met) <=> AMP + Diphosphate + Selenomethionyl-tRNA(Met) (R04773, EC 6.1.1.10). Catalysed by methionyl-tRNA synthetase: metG (KNN15_00500).
Selenite => Hydrogen selenide. Hydrogen selenide + 3 NADP+ + 3 H2O <=> Selenite + 3 NADPH + 5 H+ (R03596, EC 1.8.1.9). Catalysed by thioredoxin reductase (NADPH): trxB (KNN15_03710).
Methylselenic acid => Methaneselenol. 2 NADPH + 2 H+ + Methylselenic acid <=> 2 NADP+ + 2 H2O + Methaneselenol (R09372, EC 1.8.1.9). Catalysed by thioredoxin reductase (NADPH): trxB.
